Dimethylallyl diphosphate biosynthesis in Stackebrandtia endophytica

Class: Isoprenoid biosynthesis. Proteins placed by automatic annotation (unreviewed entries).

Sub-pathway: dimethylallyl diphosphate from (2E)-4-hydroxy-3-methylbutenyl diphosphate
Step 1 of 1: 4-hydroxy-3-methylbut-2-enyl diphosphate reductase (EC 1.17.7.4). Genes: ispH (FB566_3739, A0A543AZZ4)
  isopentenyl diphosphate + 2 oxidized [2Fe-2S]-[ferredoxin] + H2O = (2E)-4-hydroxy-3-methylbut-2-enyl diphosphate + 2 reduced [2Fe-2S]-[ferredoxin] + 2 H(+) [RHEA:24488]
  dimethylallyl diphosphate + 2 oxidized [2Fe-2S]-[ferredoxin] + H2O = (2E)-4-hydroxy-3-methylbut-2-enyl diphosphate + 2 reduced [2Fe-2S]-[ferredoxin] + 2 H(+) [RHEA:24825]
Step 1 of 1: 4-hydroxy-3-methylbut-2-enyl diphosphate reductase (EC 1.17.7.4). Genes: ispH (FB566_1604, A0A543AU34)
  dimethylallyl diphosphate + 2 oxidized [2Fe-2S]-[ferredoxin] + H2O = (2E)-4-hydroxy-3-methylbut-2-enyl diphosphate + 2 reduced [2Fe-2S]-[ferredoxin] + 2 H(+) [RHEA:24825]
  isopentenyl diphosphate + 2 oxidized [2Fe-2S]-[ferredoxin] + H2O = (2E)-4-hydroxy-3-methylbut-2-enyl diphosphate + 2 reduced [2Fe-2S]-[ferredoxin] + 2 H(+) [RHEA:24488]
